Na+-translocating Fd:NADH oxidoreductase in Desulfonema limicola 5ac10

Genome GCF_017377355.1 (Thermodesulfobacteriota); 6 of 6 orthologous groups present.

- RnfA, Na+-translocating ferredoxin:NAD+ oxidoreductase RNF, RnfA subunit (COG4657; EC 7.2.1.2): dnl_RS08695 (WP_207691341.1, 248 aa), dnl_RS10890 (WP_207691750.1, 191 aa)
  2 reduced [2Fe-2S]-[ferredoxin] + Na(+)(in) + NAD(+) + H(+) = 2 oxidized [2Fe-2S]-[ferredoxin] + Na(+)(out) + NADH
- RnfB, Na+-translocating ferredoxin:NAD+ oxidoreductase RNF, RnfB subunit (COG2878; EC 7.2.1.2): dnl_RS08615 (WP_207691325.1, 696 aa), dnl_RS08690 (WP_207691340.1, 303 aa), dnl_RS10895 (WP_207691751.1, 694 aa)
  2 reduced [2Fe-2S]-[ferredoxin] + Na(+)(in) + NAD(+) + H(+) = 2 oxidized [2Fe-2S]-[ferredoxin] + Na(+)(out) + NADH
- RnfC, Na+-translocating ferredoxin:NAD+ oxidoreductase  RNF, RnfC subunit (COG4656; EC 7.2.1.2): dnl_RS08715 (WP_207691345.1, 454 aa), dnl_RS10870 (WP_207691746.1, 432 aa), dnl_RS14865 (WP_207687024.1, 550 aa)
  2 reduced [2Fe-2S]-[ferredoxin] + Na(+)(in) + NAD(+) + H(+) = 2 oxidized [2Fe-2S]-[ferredoxin] + Na(+)(out) + NADH
- RnfD, Na+-translocating ferredoxin:NAD+ oxidoreductase  RNF, RnfD subunit (COG4658; EC 7.2.1.2): dnl_RS08710 (WP_207691344.1, 338 aa), dnl_RS10875 (WP_207691747.1, 327 aa)
  2 reduced [2Fe-2S]-[ferredoxin] + Na(+)(in) + NAD(+) + H(+) = 2 oxidized [2Fe-2S]-[ferredoxin] + Na(+)(out) + NADH
- RnfE, Na+-translocating ferredoxin:NAD+ oxidoreductase  RNF, RnfE subunit (COG4660; EC 7.2.1.2): dnl_RS08700 (WP_207691342.1, 203 aa), dnl_RS10885 (WP_207691749.1, 197 aa)
  2 reduced [2Fe-2S]-[ferredoxin] + Na(+)(in) + NAD(+) + H(+) = 2 oxidized [2Fe-2S]-[ferredoxin] + Na(+)(out) + NADH
- RnfG, Na+-translocating ferredoxin:NAD+ oxidoreductase RNF, RnfG subunit (COG4659; EC 7.2.1.2): dnl_RS08705 (WP_207691343.1, 227 aa), dnl_RS10880 (WP_207691748.1, 197 aa)
  2 reduced [2Fe-2S]-[ferredoxin] + Na(+)(in) + NAD(+) + H(+) = 2 oxidized [2Fe-2S]-[ferredoxin] + Na(+)(out) + NADH
